Organism: Zymoseptoria tritici ST99CH_3D7. Proteins placed by automatic annotation (unreviewed entries).

Sub-pathway: S-methyl-5-thio-alpha-D-ribose 1-phosphate from S-methyl-5'-thioadenosine (phosphorylase route)
Step 1 of 1: S-methyl-5'-thioadenosine phosphorylase (EC 2.4.2.28). Genes: ZT3D7_G833 (A0A1X7RE63)
  S-methyl-5'-thioadenosine + phosphate = 5-(methylsulfanyl)-alpha-D-ribose 1-phosphate + adenine [RHEA:11852]

Sub-pathway: L-methionine from S-methyl-5-thio-alpha-D-ribose 1-phosphate
Step 1 of 6: S-methyl-5-thioribose-1-phosphate isomerase (EC 5.3.1.23). Genes: MRI1 (ZT3D7_G7602, A0A1X7RYI9)
  5-(methylsulfanyl)-alpha-D-ribose 1-phosphate = 5-(methylsulfanyl)-D-ribulose 1-phosphate [RHEA:19989]
Step 2 of 6: methylthioribulose 1-phosphate dehydratase (EC 4.2.1.109). Genes: MDE1 (ZT3D7_G5492, A0A1X7RSG6)
  5-(methylsulfanyl)-D-ribulose 1-phosphate = 5-methylsulfanyl-2,3-dioxopentyl phosphate + H2O [RHEA:15549]
Step 5 of 6: acireductone dioxygenase (Fe(2+)-requiring) (EC 1.13.11.54); acireductone dioxygenase (Ni(2+)-requiring) (EC 1.13.11.53). Genes: ADI1 (ZT3D7_G8219, A0A1X7S055)
  1,2-dihydroxy-5-(methylsulfanyl)pent-1-en-3-one + O2 = 4-methylsulfanyl-2-oxobutanoate + formate + 2 H(+) [RHEA:24504]
  1,2-dihydroxy-5-(methylsulfanyl)pent-1-en-3-one + O2 = 3-(methylsulfanyl)propanoate + CO + formate + 2 H(+) [RHEA:14161]

Pathway: L-methionine biosynthesis via salvage pathway (amino-acid biosynthesis) in Zymoseptoria tritici ST99CH_3D7.
